# RNA processing > RNA 5'-end capping > CBP80-CBP20 mRNA Cap-Binding complex (CBC) > component CBP20

Organism: Micromonas commoda
Source: MapMan bin assignment (PLAZA 5.0)

Genes assigned to this bin (1):
- MCO12G258

Identifier: 16.1.3.2
Parent bin: RNA processing > RNA 5'-end capping > CBP80-CBP20 mRNA Cap-Binding complex (CBC)
